Organism: Spirodela polyrhiza
Source: MapMan bin assignment (MapMan store resource 545)

Genes assigned to this bin (1):
- spipo24g0013800

MapMan bin: Protein translocation > mitochondrion > inner mitochondrion membrane Tat translocation system > component mtTatB
Identifier: 23.2.6.2
Parent bin: Protein translocation > mitochondrion > inner mitochondrion membrane Tat translocation system
